Organism: Pseudomonas laurylsulfatiphila. Proteins placed by automatic annotation (unreviewed entries).

Member: enoyl-[acyl-carrier-protein] reductase (NADH) (EC 1.3.1.9). Genes: CD175_01360 (A0A2S6FS18)
  a 2,3-saturated acyl-[ACP] + NAD(+) = a (2E)-enoyl-[ACP] + NADH + H(+) [RHEA:10240]
Member: 3-hydroxyacyl-[acyl-carrier-protein] dehydratase (EC 4.2.1.59); trans-2-decenoyl-[acyl-carrier-protein] isomerase (EC 5.3.3.14). Genes: fabA (CD175_11535, A0A2S6FM43)
  a (3R)-hydroxyacyl-[ACP] = a (2E)-enoyl-[ACP] + H2O [RHEA:13097]
  (3R)-hydroxydecanoyl-[ACP] = (2E)-decenoyl-[ACP] + H2O [RHEA:41860]
  (2E)-decenoyl-[ACP] = (3Z)-decenoyl-[ACP] [RHEA:23568]
Member: 3-oxoacyl-[acyl-carrier-protein] reductase (EC 1.1.1.100). Genes: fabG (CD175_11250, A0A2S6FLS7)
  a (3R)-hydroxyacyl-[ACP] + NADP(+) = a 3-oxoacyl-[ACP] + NADPH + H(+) [RHEA:17397]
Member: beta-ketoacyl-[acyl-carrier-protein] synthase I (EC 2.3.1.41). Genes: CD175_11540 (A0A2S6FLY8)
  a fatty acyl-[ACP] + malonyl-[ACP] + H(+) = a 3-oxoacyl-[ACP] + holo-[ACP] + CO2 [RHEA:22836]
  (3Z)-decenoyl-[ACP] + malonyl-[ACP] + H(+) = 3-oxo-(5Z)-dodecenoyl-[ACP] + holo-[ACP] + CO2 [RHEA:54940]
Member: beta-ketoacyl-[acyl-carrier-protein] synthase I (EC 2.3.1.41); beta-ketoacyl-[acyl-carrier-protein] synthase II (EC 2.3.1.179). Genes: fabF (CD175_10805, A0A2S6FLH0), fabF (CD175_11240, A0A2S6FLU2)
  a fatty acyl-[ACP] + malonyl-[ACP] + H(+) = a 3-oxoacyl-[ACP] + holo-[ACP] + CO2 [RHEA:22836]
  (9Z)-hexadecenoyl-[ACP] + malonyl-[ACP] + H(+) = 3-oxo-(11Z)-octadecenoyl-[ACP] + holo-[ACP] + CO2 [RHEA:55040]
Other members. Genes: accB (CD175_29295, A0A2S6FCS9), CD175_26280 (A0A2S6FE66), CD175_26295 (A0A2S6FE72), acpP (CD175_11245, A0A2S6FLU0)

Pathway: fatty acid biosynthesis (lipid metabolism) in Pseudomonas laurylsulfatiphila.
